GDP-L-fucose biosynthesis via de novo pathway in Geobacter anodireducens

Class: Nucleotide-sugar biosynthesis. Proteins placed by automatic annotation (unreviewed entries).

Sub-pathway: GDP-L-fucose from GDP-alpha-D-mannose
Step 2 of 2: GDP-L-fucose synthase (EC 1.1.1.271). Genes: fcl (SE37_00945, A0A0C1QSR0)
  GDP-beta-L-fucose + NADP(+) = GDP-4-dehydro-alpha-D-rhamnose + NADPH + H(+) [RHEA:18885]
